Organism: Metabacillus indicus. Proteins placed by automatic annotation (unreviewed entries).

Sub-pathway: spermidine from putrescine
Step 1 of 1: spermidine synthase (EC 2.5.1.16). Genes: speE (GS18_0216580, A0A084GNW2)
  S-adenosyl 3-(methylsulfanyl)propylamine + putrescine = S-methyl-5'-thioadenosine + spermidine + H(+) [RHEA:12721]

Pathway: spermidine biosynthesis (amine and polyamine biosynthesis) in Metabacillus indicus.
